D-gluconate degradation in Candida maltosa Xu316

Class: Carbohydrate acid metabolism. Proteins placed by automatic annotation (unreviewed entries).

Member: gluconokinase (EC 2.7.1.12). Genes: G210_0542 (M3HT88)
  D-gluconate + ATP = 6-phospho-D-gluconate + ADP + H(+) [RHEA:19433]
